ECM-receptor interaction - Vulpes vulpes (red fox)
KEGG pathway vvp04512
Organism: Vulpes vulpes (red fox) (Eukaryotes > Animals > Mammals > Carnivora)
Projected from a reference pathway through KEGG orthologs, so not all of it need apply to this organism.
Class: Environmental Information Processing > Signaling molecules and interaction

## Interactions and regulation (reference wiring, genes placed by orthology)
* COL1A1 group (COL1A1, COL1A2, COL2A1, COL4A3, COL4A4, COL4A2, COL4A1, COL4A5, COL4A6, COL6A3, COL6A1, COL6A2, COL6A5, COL6A6, COL9A2, COL9A1, COL9A3, 112932544 [COL6A]) activates the complex of ITGB1 + ITGA1.
* LAMC1 group (LAMC1, LAMB1, LAMA1, LAMA2, LAMA3, LAMA5, LAMA4, LAMB2, LAMB3, LAMB4, LAMC2, LAMC3) activates the complex of ITGB1 + ITGA1.
* COL1A1 group activates the complex of ITGA2 + ITGB1.
* LAMC1 group activates the complex of ITGA2 + ITGB1.
* FN1 activates the complex of ITGA8 + ITGB1.
* VTN activates the complex of ITGA8 + ITGB1.
* TNXB group (TNXB, TNN, TNR, TNC) activates the complex of ITGA8 + ITGB1.
* The complex of NPNT + FREM2/FREM1 + FRAS1 activates the complex of ITGA8 + ITGB1.
* VTN activates the complex of ITGAV + ITGB3.
* FN1 activates the complex of ITGAV + ITGB3.
* VWF activates the complex of ITGAV + ITGB3.
* SPP1 activates the complex of ITGAV + ITGB3.
* IBSP activates the complex of ITGAV + ITGB3.
* DMP1 activates the complex of ITGAV + ITGB3.
* MEPE activates the complex of ITGAV + ITGB3.
* COL1A1 group activates CD44.
* CD44 is linked to Hyaluronic acid via Hyaluronic acid.
* FN1 activates CD44.
* LAMC1 group activates CD44.
* COL1A1 group activates SDC4.
* FN1 activates SDC4.
* CHAD activates the complex of ITGA2 + ITGB1.
* LAMC1 group activates the complex of ITGA3 + ITGB1.
* RELN activates the complex of ITGA3 + ITGB1.
* THBS1 group (THBS1, COMP, THBS3, THBS4, THBS2) activates the complex of ITGA3 + ITGB1.
* COL1A1 group activates the complex of ITGA3 + ITGB1.
* TNXB group activates the complex of ITGA9 + ITGB1.
* SPP1 activates the complex of ITGA9 + ITGB1.
* COL1A1 group activates the complex of ITGA9 + ITGB1.
* LAMC1 group activates the complex of ITGA9 + ITGB1.
* TNXB group activates the complex of ITGAV + ITGB3.
* THBS1 group activates the complex of ITGAV + ITGB3.
* VTN activates the complex of ITGA2B + ITGB3.
* FN1 activates the complex of ITGA2B + ITGB3.
* VWF activates the complex of ITGA2B + ITGB3.
* THBS1 group activates the complex of ITGA2B + ITGB3.
* THBS1 group activates SDC4.
* TNXB group activates SDC4.
* LAMC1 group activates SV2A/SV2C/SV2B.
* FN1 activates the complex of ITGA3 + ITGB1.
* FN1 activates the complex of ITGA4 + ITGB1.
* SPP1 activates the complex of ITGA4 + ITGB1.
* COL1A1 group activates the complex of ITGA10 + ITGB1.
* COL1A1 group activates the complex of ITGA11 + ITGB1.
* FN1 activates the complex of ITGAV + ITGB1.
* VTN activates the complex of ITGAV + ITGB5.
* IBSP activates the complex of ITGAV + ITGB5.
* SPP1 activates the complex of ITGAV + ITGB5.
* FN1 activates the complex of ITGB6 + ITGAV.
* THBS1 group activates CD36.
* VWF activates the complex of GP9 + GP1BB + GP1BA.
* COL1A1 group activates GP6.
* FN1 activates the complex of ITGA5 + ITGB1.
* LAMC1 group activates the complex of ITGA6 + ITGB1.
* SPP1 activates the complex of ITGAV + ITGB1.
* VTN activates the complex of ITGAV + ITGB1.
* DSPP activates the complex of ITGAV + ITGB1.
* TNXB group activates the complex of ITGB6 + ITGAV.
* COL1A1 group activates the complex of ITGB8 + ITGAV.
* FN1 activates the complex of ITGB8 + ITGAV.
* LAMC1 group activates the complex of ITGB8 + ITGAV.
* DSPP activates the complex of ITGB6 + ITGAV.
* LAMC1 group activates DAG1.
* AGRN activates DAG1.
* HSPG2 activates DAG1.
* THBS1 group activates CD47.
* LAMC1 group activates the complex of ITGA7 + ITGB1.
* FN1 activates the complex of ITGA4 + ITGB7.
* VTN activates the complex of ITGB8 + ITGAV.
* LAMC1 group activates the complex of ITGB4 + ITGA6.
* HMMR is linked to Hyaluronic acid via Hyaluronic acid.

## Genes
* VWF (112917517): von Willebrand factor [K03900]
* COMP (112913266): cartilage oligomeric matrix protein [K04659]
* THBS3 (112918914): thrombospondin-3 [K04659]
* THBS4 (112919585): thrombospondin-4 [K04659]
* THBS2 (112922696): thrombospondin-2 [K04659]
* LAMC1 (112921712): laminin subunit gamma-1 [K05635]
* LAMB1 (112908586): laminin subunit beta-1 [K05636]
* LAMA1 (112925240): laminin subunit alpha-1 [K05637]
* LAMA2 (112930944): laminin subunit alpha-2 [K05637]
* FN1 (112922455): fibronectin [K05717]
* ITGB1 (112921568): integrin beta-1 [K05719]
* COL1A1 (112917855): collagen alpha-1(I) chain [K06236]
* COL1A2 (112923896): collagen alpha-2(I) chain [K06236]
* COL4A3 (112925468): collagen alpha-3(IV) chain [K06237]
* COL4A4 (112925530): collagen alpha-4(IV) chain isoform X1 [K06237]
* COL4A2 (112927466): collagen alpha-2(IV) chain [K06237]
* COL4A1 (112927467): collagen alpha-1(IV) chain [K06237]
* COL4A5 (112932053): collagen alpha-5(IV) chain isoform X1 [K06237]
* COL4A6 (112932054): collagen alpha-6(IV) chain isoform X1 [K06237]
* COL6A3 (112908780): collagen alpha-3(VI) chain isoform X1 [K06238]
* COL6A1 (112909516): collagen alpha-1(VI) chain [K06238]
* COL6A2 (112909551): collagen alpha-2(VI) chain [K06238]
* COL6A5 (112932527): collagen alpha-5(VI) chain [K06238]
* COL6A6 (112932531): collagen alpha-6(VI) chain [K06238]
* 112932544: collagen alpha-4(VI) chain-like [K06238]
* LAMA3 (112925720): laminin subunit alpha-3 [K06240]
* LAMA5 (112932206): laminin subunit alpha-5 [K06240]
* LAMA4 (112925190): laminin subunit alpha-4 [K06241]
* LAMB2 (112911607): laminin subunit beta-2 isoform X1 [K06243]
* LAMB3 (112907138): laminin subunit beta-3 isoform X1 [K06244]
* LAMB4 (112908567): laminin subunit beta-4 [K06245]
* LAMC2 (112921807): laminin subunit gamma-2 isoform X1 [K06246]
* LAMC3 (112927828): laminin subunit gamma-3 [K06247]
* CHAD (112917862): chondroadherin [K06248]
* RELN (112925377): LOW QUALITY PROTEIN: reelin [K06249; EC 3.4.21.-]
* SPP1 (112919662): osteopontin isoform X1 [K06250]
* VTN (112933126): vitronectin [K06251]
* TNXB (112913632): tenascin-X isoform X1 [K06252]
* TNN (112921730): tenascin-N [K06252]
* TNR (112921850): tenascin-R [K06252]
* TNC (112923095): tenascin isoform X1 [K06252]
* IBSP (112919611): bone sialoprotein 2 [K06253]
* AGRN (112926137): agrin [K06254]
* HSPG2 (112929713): basement membrane-specific heparan sulfate proteoglycan core protein [K06255]
* CD44 (112930492): CD44 antigen [K06256]
* SV2A (112907782): MFS transporter, VNT family, synaptic vesicle glycoprotein 2 [K06258]
* SV2C (112919747): MFS transporter, VNT family, synaptic vesicle glycoprotein 2 [K06258]
* SV2B (112922003): MFS transporter, VNT family, synaptic vesicle glycoprotein 2 [K06258]
* CD36 (112925394): platelet glycoprotein 4 [K06259]
* GP1BA (112924790): LOW QUALITY PROTEIN: platelet glycoprotein Ib alpha chain [K06261]
* GP1BB (112907511): LOW QUALITY PROTEIN: platelet glycoprotein Ib beta chain [K06262]
* GP9 (112914558): platelet glycoprotein IX [K06263]
* GP6 (112909383): platelet glycoprotein VI [K06264]
* DAG1 (112911464): dystroglycan 1 [K06265]
* CD47 (112913679): leukocyte surface antigen CD47 [K06266]
* HMMR (112926533): LOW QUALITY PROTEIN: hyaluronan mediated motility receptor [K06267]
* ITGA2B (112910659): integrin alpha-IIb [K06476]
* ITGA1 (112933765): integrin alpha-1 [K06480]
* ITGA2 (112933797): integrin alpha-2 [K06481]
* ITGA3 (112917850): integrin alpha-3 [K06482]
* ITGA4 (112934860): integrin alpha-4 [K06483]
* ITGA5 (112911311): integrin alpha-5 [K06484]
* ITGA6 (112916402): integrin alpha-6 isoform X1 [K06485]
* ITGAV (112931084): integrin alpha-V [K06487]
* ITGB3 (112920636): integrin beta-3 [K06493]
* ITGB4 (112920800): integrin beta-4 isoform X1 [K06525]
* ITGA7 (112922416): integrin alpha-7 isoform X1 [K06583]
* ITGA8 (112933056): integrin alpha-8 [K06584]
* ITGA9 (112921662): integrin alpha-9 [K06585]
* ITGA10 (112907711): integrin alpha-10 isoform X1 [K06586]
* ITGA11 (112931099): integrin alpha-11 [K06587]
* ITGB5 (112913510): integrin beta-5 [K06588]
* ITGB6 (112916473): integrin beta-6 isoform X1 [K06589]
* ITGB7 (112921264): integrin beta-7 [K06590]
* ITGB8 (112915730): integrin beta-8 isoform X1 [K06591]
* NPNT (112934198): nephronectin [K06824]
* COL9A2 (112908232): LOW QUALITY PROTEIN: collagen alpha-2(IX) chain [K08131]
* COL9A1 (112914112): collagen alpha-1(IX) chain [K08131]
* COL9A3 (112932157): collagen alpha-3(IX) chain isoform X1 [K08131]
* SDC4 (112920070): syndecan 4 [K16338]
* THBS1 (112919933): thrombospondin-1 [K16857]
* COL2A1 (112921081): collagen alpha-1(II) chain [K19719]
* DMP1 (112919613): dentin matrix acidic phosphoprotein 1 [K23328]
* FRAS1 (112919582): extracelluar matrix protein FRAS1 [K23379]
* FREM2 (112918698): FRAS1-related extracelluar matrix protein 1/2 [K23380]
* FREM1 (112921991): FRAS1-related extracelluar matrix protein 1/2 [K23380]
* DSPP (112919614): dentin sialophosphoprotein [K23573]
* MEPE (112919610): matrix extracellular phosphoglycoprotein [K26442]
